glutathione redox reactions II

Organism: Listeria monocytogenes 10403S
Source: 10403s_RastCyc 1.0.2.1
This pathway was predicted computationally in this organism.

Steps:
1. 2 glutathione + an oxidized glutaredoxin => glutathione disulfide + a reduced glutaredoxin (EC 1.8.4; PRODISULFREDUCT-A-RXN; spontaneous)
   follows step 2
2. glutathione disulfide + NADPH + H+ => 2 glutathione + NADP+ (EC 1.8.1.7; GLUTATHIONE-REDUCT-NADPH-RXN)
   enzyme: Glutathione reductase (EC 1.8.1.7), encoded by LMRG_02006
   enzyme: Glutathione-disulfide reductase, encoded by LMRG_00885; evidence: computational

Genes (2): LMRG_02006, LMRG_00885

Identifier: GLUT-REDOX-PWY
Pathway class: Reductants Biosynthesis
Evidence: computational
